Organism: Beta vulgaris subsp. vulgaris
Source: MapMan bin assignment (MapMan store resource 534)

Receptor complex (1):
bv2_024250_tjuw

MapMan bin: Phytohormone action > jasmonic acid > perception and signal transduction
Identifier: 11.7.2
Parent bin: Phytohormone action > jasmonic acid
Child terms with annotated genes: Phytohormone action > jasmonic acid > perception and signal transduction > receptor complex (1)
